TRNA-queuosine biosynthesis in Paenibacillus endophyticus

Class: tRNA modification. Proteins placed by automatic annotation (unreviewed entries).

Member: preQ1 synthase (EC 1.7.1.13). Genes: queF (FHS16_001318, A0A7W5C5Q0)
  7-aminomethyl-7-carbaguanine + 2 NADP(+) = 7-cyano-7-carbaguanine + 2 NADPH + 3 H(+) [RHEA:13409]
Member: tRNA-guanosine(34) preQ1 transglycosylase (EC 2.4.2.29). Genes: tgt (FHS16_000239, A0A7W5G8S0)
  7-aminomethyl-7-carbaguanine + guanosine(34) in tRNA = 7-aminomethyl-7-carbaguanosine(34) in tRNA + guanine [RHEA:24104]
Member: S-adenosylmethionine:tRNA ribosyltransferase-isomerase (EC 2.4.99.17). Genes: queA (FHS16_000238, A0A7W5G835)
  7-aminomethyl-7-carbaguanosine(34) in tRNA + S-adenosyl-L-methionine = epoxyqueuosine(34) in tRNA + adenine + L-methionine + 2 H(+) [RHEA:32155]
